Tricarboxylic acid cycle in Dicaeum eximium

Class: Carbohydrate metabolism. Proteins placed by automatic annotation (unreviewed entries).

Sub-pathway: isocitrate from oxaloacetate
Step 2 of 2: aconitate hydratase (EC 4.2.1.3). Genes: Aco2 (DICEXI_R03417, A0A7K9KGR1)
  citrate = D-threo-isocitrate [RHEA:10336]

Sub-pathway: succinate from succinyl-CoA (ligase route)
Step 1 of 1: succinate--CoA ligase (ADP-forming) (EC 6.2.1.5). Genes: Sucla2 (DICEXI_R02084, A0A7K9K404)
  succinate + ATP + CoA = succinyl-CoA + ADP + phosphate [RHEA:17661]
Step 1 of 1: succinate--CoA ligase (GDP-forming) (EC 6.2.1.4). Genes: Suclg2 (DICEXI_R06213, A0A7K9KCN0)
  GTP + succinate + CoA = succinyl-CoA + GDP + phosphate [RHEA:22120]

Sub-pathway: fumarate from succinate (eukaryal route)
Step 1 of 1: succinate dehydrogenase (EC 1.3.5.1). Genes: Sdhb (DICEXI_R07740, A0A7K9K6I0)
  a quinone + succinate = fumarate + a quinol [RHEA:40523]

Sub-pathway: (S)-malate from fumarate
Step 1 of 1: fumarate hydratase (EC 4.2.1.2). Genes: Fh (DICEXI_R06603, A0A7K9JZ87)
  (S)-malate = fumarate + H2O [RHEA:12460]
